Organism: Arabidopsis thaliana
Source: MapMan bin assignment (MapMan store resource 532)

Plastidial phosphoglucose isomerase (1):
- PGI1 (phosphoglucose isomerase 1)

Plastidial phosphoglucomutase (1):
PGM

ADP-glucose pyrophosphorylase complex (5):
ADG1 APL1 APL2 APL3 APL4

Synthase activities (7):
- AT5G39790 (PROTEIN TARGETING TO STARCH (PTST))
- AT5G65685 (UDP-Glycosyltransferase superfamily protein)
- GBSS1 (UDP-Glycosyltransferase superfamily protein)
- SS1 (Glycogen/starch synthases, ADP-glucose type)
- SS2
- SS3
- SS4 (starch synthase 4)

Branching enzyme (3):
SBE2.2, EMB2729, SBE2.1

ISA1-ISA2 isoamylase-type debranching complex (2):
- DBE1 (debranching enzyme 1)
- ISA1 (isoamylase 1)

MapMan bin: Carbohydrate metabolism > starch metabolism > biosynthesis
Identifier: 3.2.2
Parent bin: Carbohydrate metabolism > starch metabolism
Child terms with annotated genes: Carbohydrate metabolism > starch metabolism > biosynthesis > plastidial phosphoglucose isomerase (1); Carbohydrate metabolism > starch metabolism > biosynthesis > plastidial phosphoglucomutase (1); Carbohydrate metabolism > starch metabolism > biosynthesis > ADP-glucose pyrophosphorylase complex (5); Carbohydrate metabolism > starch metabolism > biosynthesis > starch synthase activities (7); Carbohydrate metabolism > starch metabolism > biosynthesis > starch branching enzyme (3); Carbohydrate metabolism > starch metabolism > biosynthesis > ISA1-ISA2 isoamylase-type starch debranching complex (2)
